# Thermococcus kodakarensis TS900

Carbohydrate-active enzymes of this genome, by CAZy family (locus or protein name [GenBank protein]).
Taxonomy ID: 311400
Lineage: cellular organisms; Archaea; Methanobacteriati; Methanobacteriota; Thermococci; Thermococcales; Thermococcaceae; Thermococcus
Glycoside Hydrolases (GH) in 13 proteins; GlycosylTransferases (GT) in 23 proteins; Carbohydrate Esterases (CE) in 1 proteins; Carbohydrate-Binding Modules (CBM) in 6 proteins

GH1
  POG15_08975 (BgaS) [WCN27675.1]
  POG15_09310 [WCN27735.1]
GH13
  POG15_09595 [WCN27785.1]
  POG15_11075 [WCN28012.1]
GH35
  POG15_08940 (GlmA) [WCN27668.1]
GH57
  POG15_07305 [WCN27407.1]
  POG15_09220 [WCN27718.1]
  POG15_09325 [WCN27738.1]
  POG15_08885 [WCN27658.1]
GH122
  POG15_10945 [WCN27991.1]
GT2
  POG15_03890 [WCN28780.1]
  POG15_01850 [WCN29168.1]
  POG15_08830 [WCN27648.1]
  POG15_08760 [WCN27635.1]
  POG15_09730 [WCN27803.1]
  POG15_08785 [WCN29389.1]
  POG15_07925 [WCN27503.1]
  POG15_11515 [WCN28082.1]
  POG15_08745 [WCN27633.1]
  POG15_08775 (fragment) [WCN27638.1]
GT4
  POG15_08825 [WCN27647.1]
  POG15_08780 [WCN27639.1]
  POG15_04815 [WCN28932.1]
  POG15_08835 [WCN27649.1]
  POG15_04535 [WCN28883.1]
  POG15_08790 [WCN27640.1]
  POG15_08740 [WCN27632.1]
  POG15_06730 [WCN27304.1]
GT5
  POG15_09010 [WCN27680.1]
GT35
  POG15_07140 (MalP) [WCN29336.1]
GT66
  POG15_08765 [WCN27636.1]
  POG15_04135 [WCN28821.1]
GTnc
  POG15_04115 [WCN28818.1]
CE14
  POG15_08990 [WCN29392.1]
CBM5+GH18+CBM2+CBM2+GH18
  POG15_08995 [WCN27678.1]
CBM48+CBM34+GH13
  POG15_09020 [WCN27682.1]
CBM48+GH13
  POG15_04955 [WCN28952.1]
CBM96
  POG15_05300 [WCN29008.1]